Organism: Methanosarcina thermophila TM-1. Proteins placed by automatic annotation (unreviewed entries).

Member: 3-hexulose-6-phosphate synthase (EC 4.1.2.43); 5,6,7,8-tetrahydromethanopterin hydro-lyase (EC 4.2.1.147). Genes: fae-hps (MSTHT_1787, A0A0E3NDR6)
  D-ribulose 5-phosphate + formaldehyde = D-arabino-hex-3-ulose 6-phosphate [RHEA:25201]
  5,6,7,8-tetrahydromethanopterin + formaldehyde = 5,10-methylenetetrahydromethanopterin + H2O [RHEA:24678]

Pathway: D-ribose 5-phosphate biosynthesis (carbohydrate biosynthesis) in Methanosarcina thermophila TM-1.
